Organism: Rattus norvegicus (translated from human by orthology)

Regulation collected from pathway and interaction resources:
- Binding partners, no direction known: Apc [SPIKE; PMID 20936779]

Target: Krt23
Identifier: A0A8I5ZLV8